# Biotin metabolism - Cyanobacterium stanieri
KEGG pathway csn00780
Organism: Cyanobacterium stanieri (Prokaryotes > Bacteria > Cyanobacteriota > Cyanobacterium)
The steps and any description are KEGG's general ones. This genome's genes are matched to them by orthology.
Class: Metabolism > Metabolism of cofactors and vitamins

## Biotin biosynthesis, BioU pathway, pimeloyl-ACP/CoA => biotin (module M00950, complete in this genome)
1) Pimeloyl-[acyl-carrier protein] => 8-Amino-7-oxononanoate. Pimeloyl-[acyl-carrier protein] + L-Alanine <=> 8-Amino-7-oxononanoate + Acyl-carrier protein + CO2 (R10124, EC 2.3.1.47). Catalysed by 8-amino-7-oxononanoate synthase: Cyast_2666.
2) New starting compound: Pimeloyl-CoA => 8-Amino-7-oxononanoate. Pimeloyl-CoA + L-Alanine <=> 8-Amino-7-oxononanoate + CoA + CO2 (R03210, EC 2.3.1.47). Catalysed by 8-amino-7-oxononanoate synthase: Cyast_2666.
3) 8-Amino-7-oxononanoate => 8-Amino-7-(carboxyamino)nonanoate. 8-Amino-7-oxononanoate + Protein lysine + CO2 <=> 8-Amino-7-(carboxyamino)nonanoate + [Protein]-(S)-2-amino-6-oxohexanoate (R12935, EC 2.6.1.121). Catalysed by 8-amino-7-oxononanoate carboxylating dehydrogenase: Cyast_1436.
4) 8-Amino-7-(carboxyamino)nonanoate => Dethiobiotin. 8-Amino-7-(carboxyamino)nonanoate + ATP <=> Dethiobiotin + ADP + Orthophosphate (R12934, EC 6.3.3.3). Catalysed by dethiobiotin synthetase: Cyast_0856.
5) Dethiobiotin => Biotin. Dethiobiotin + Sulfur donor + 2 S-Adenosyl-L-methionine + 2 e- + 2 H+ <=> Biotin + 2 L-Methionine + 2 5'-Deoxyadenosine (R01078, EC 2.8.1.6). Catalysed by biotin synthase: Cyast_1943.

## Pimeloyl-ACP biosynthesis, BioC-BioH pathway, malonyl-ACP => pimeloyl-ACP (module M00572, partly present)
1) Malonyl-[acyl-carrier protein] => Malonyl-[acp] methyl ester. Reaction R09543. No gene is listed for this step.
2) Malonyl-[acp] methyl ester => 3-Ketoglutaryl-[acp] methyl ester. Malonyl-[acp] methyl ester + Malonyl-[acyl-carrier protein] <=> 3-Ketoglutaryl-[acp] methyl ester + CO2 + Acyl-carrier protein (R10115, EC 2.3.1.179). Catalysed by 3-oxoacyl-[acyl-carrier-protein] synthase II: Cyast_0368, Cyast_2340.
3) 3-Ketoglutaryl-[acp] methyl ester => 3-Hydroxyglutaryl-[acp] methyl ester. 3-Ketoglutaryl-[acp] methyl ester + NADPH + H+ <=> 3-Hydroxyglutaryl-[acp] methyl ester + NADP+ (R10116, EC 1.1.1.100). Catalysed by 3-oxoacyl-[acyl-carrier protein] reductase: Cyast_0838.
4) 3-Hydroxyglutaryl-[acp] methyl ester => Enoylglutaryl-[acp] methyl ester. 3-Hydroxyglutaryl-[acp] methyl ester <=> Enoylglutaryl-[acp] methyl ester + H2O (R10117, EC 4.2.1.59). Catalysed by 3-hydroxyacyl-[acyl-carrier-protein] dehydratase: Cyast_0392.
5) Enoylglutaryl-[acp] methyl ester => Glutaryl-[acp] methyl ester. Enoylglutaryl-[acp] methyl ester + NADPH + H+ <=> Glutaryl-[acp] methyl ester + NADP+ (R10118, EC 1.3.1.10). Catalysed by enoyl-[acyl-carrier protein] reductase I: Cyast_0523.
6) Glutaryl-[acp] methyl ester => 3-Ketopimeloyl-[acp] methyl ester. Glutaryl-[acp] methyl ester + Malonyl-[acyl-carrier protein] <=> 3-Ketopimeloyl-[acp] methyl ester + CO2 + Acyl-carrier protein (R10119, EC 2.3.1.179). Catalysed by 3-oxoacyl-[acyl-carrier-protein] synthase II: Cyast_0368, Cyast_2340.
7) 3-Ketopimeloyl-[acp] methyl ester => 3-Hydroxypimeloyl-[acp] methyl ester. 3-Ketopimeloyl-[acp] methyl ester + NADPH + H+ <=> 3-Hydroxypimeloyl-[acp] methyl ester + NADP+ (R10120, EC 1.1.1.100). Catalysed by 3-oxoacyl-[acyl-carrier protein] reductase: Cyast_0838.
8) 3-Hydroxypimeloyl-[acp] methyl ester => Enoylpimeloyl-[acp] methyl ester. 3-Hydroxypimeloyl-[acp] methyl ester <=> Enoylpimeloyl-[acp] methyl ester + H2O (R10121, EC 4.2.1.59). Catalysed by 3-hydroxyacyl-[acyl-carrier-protein] dehydratase: Cyast_0392.
9) Enoylpimeloyl-[acp] methyl ester => Pimeloyl-[acyl-carrier protein] methyl ester. Enoylpimeloyl-[acp] methyl ester + NADPH + H+ <=> Pimeloyl-[acyl-carrier protein] methyl ester + NADP+ (R10122, EC 1.3.1.10). Catalysed by enoyl-[acyl-carrier protein] reductase I: Cyast_0523.
10) Pimeloyl-[acyl-carrier protein] methyl ester => Pimeloyl-[acyl-carrier protein]. Reaction R09725. No gene is listed for this step.

## Further reactions
7,8-Diaminononanoate => Dethiobiotin. ATP + 7,8-Diaminononanoate + CO2 <=> ADP + Orthophosphate + Dethiobiotin (R03182, EC 6.3.3.3). Catalysed by dethiobiotin synthetase: Cyast_0856.
Biotin => Biotinyl-5'-AMP. ATP + Biotin <=> Diphosphate + Biotinyl-5'-AMP (R01074, EC 6.3.4.15). Catalysed by BirA family transcriptional regulator, biotin operon repressor / biotin---[acetyl-CoA-carboxylase] ligase: Cyast_0268.
Biotinyl-5'-AMP => Holo-[carboxylase]. Biotinyl-5'-AMP + Apo-[carboxylase] <=> AMP + Holo-[carboxylase] (R05145, EC 6.3.4.15). Catalysed by BirA family transcriptional regulator, biotin operon repressor / biotin---[acetyl-CoA-carboxylase] ligase: Cyast_0268.

## Modules complete in this genome
Biotin biosynthesis, BioU pathway, pimeloyl-ACP/CoA => biotin (M00950)
